Multi-process regulation > circadian clock system > evening element regulation > Evening Complex (EC) > component ELF4
Physcomitrium patens, MapMan bin assignment (PLAZA 5.0)

Identifier: 27.1.6.3.3
Parent bin: Multi-process regulation > circadian clock system > evening element regulation > Evening Complex (EC)

Genes assigned to this bin (1):
- LOC112283449 (protein ELF4-LIKE 3)
